Organism: Nocardioides anomalus. Proteins placed by automatic annotation (unreviewed entries).

Sub-pathway: GMP from XMP (L-Gln route)
Step 1 of 1: GMP synthase (glutamine-hydrolyzing) (EC 6.3.5.2). Genes: guaA (G5V58_02865, A0A6G6W934)
  XMP + L-glutamine + ATP + H2O = GMP + L-glutamate + AMP + diphosphate + 2 H(+) [RHEA:11680]

Pathway: GMP biosynthesis (purine metabolism) in Nocardioides anomalus.
